Organism: Oryza sativa Japonica Group
Source: MapMan bin assignment (MapMan store resource 541)

Genes assigned to this bin (6):
- LOC107276103 (putative clathrin assembly protein At5g57200)
- LOC4323889 (putative clathrin assembly protein At2g01600)
- LOC4328473 (putative clathrin assembly protein At5g57200)
- LOC4339517 (putative clathrin assembly protein At2g01600)
- LOC9270026 (probable clathrin assembly protein At4g32285)
- LOC9270756 (putative clathrin assembly protein At1g03050)

MapMan bin: Vesicle trafficking > multi-pathway trafficking regulation > clathrin coated vesicle (CCV) machinery > CCV accessory factor activities > adaptor protein (ECA1/2)
Identifier: 22.5.1.8.2
Parent bin: Vesicle trafficking > multi-pathway trafficking regulation > clathrin coated vesicle (CCV) machinery > CCV accessory factor activities
